# Naphthalene degradation - Streptomyces tendae
KEGG pathway stee00626
Organism: Streptomyces tendae (Prokaryotes > Bacteria > Actinomycetota > Streptomyces)
Derived from the reference map by orthology, which does not show that the pathway is active here.
Only part of this genome's gene assignments is listed here.
Class: Metabolism > Xenobiotics biodegradation and metabolism

Reactions
- 1-Hydroxymethylnaphthalene => 1-Naphthaldehyde. 1-Hydroxymethylnaphthalene + NAD+ <=> 1-Naphthaldehyde + NADH + H+ (R06917, EC 1.1.1.1). Catalysed by S-(hydroxymethyl)glutathione dehydrogenase / alcohol dehydrogenase: F3L20_09305; alcohol dehydrogenase, propanol-preferring: F3L20_31915.
- (2-Naphthyl)methanol => 2-Naphthaldehyde. (2-Naphthyl)methanol + NAD+ <=> 2-Naphthaldehyde + NADH + H+ (R06927, EC 1.1.1.1). Catalysed by S-(hydroxymethyl)glutathione dehydrogenase / alcohol dehydrogenase: F3L20_09305; alcohol dehydrogenase, propanol-preferring: F3L20_31915.
